Pathway: D-Amino acid metabolism - Orbus mooreae
KEGG pathway omo00470
Organism: Orbus mooreae (Prokaryotes > Bacteria > other Gammaproteobacteria > Orbus)
Projected from a reference pathway through KEGG orthologs, so not all of it need apply to this organism.
Class: Metabolism > Metabolism of other amino acids

Reactions
L-Arginine <=> D-Arginine (R00567, EC 5.1.1.10). Catalysed by amino-acid racemase: RHO11_03610.
L-Alanine <=> D-Alanine (R00401, EC 5.1.1.1). Catalysed by alanine racemase: alr (RHO11_06270).
D-Alanine => D-Alanyl-D-alanine. ATP + 2 D-Alanine <=> ADP + Orthophosphate + D-Alanyl-D-alanine (R01150, EC 6.3.2.4). Catalysed by D-alanine-D-alanine ligase: RHO11_05855.
L-Glutamine <=> D-Glutamine (R00579, EC 5.1.1.10). Catalysed by amino-acid racemase: RHO11_03610.
D-Glutamate => UDP-N-acetylmuramoyl-L-alanyl-D-glutamate. ATP + UDP-N-acetylmuramoyl-L-alanine + D-Glutamate <=> ADP + Orthophosphate + UDP-N-acetylmuramoyl-L-alanyl-D-glutamate (R02783, EC 6.3.2.9). Catalysed by UDP-N-acetylmuramoylalanine--D-glutamate ligase: murD (RHO11_05875).
L-Glutamate <=> D-Glutamate (R00260, EC 5.1.1.3). Catalysed by glutamate racemase: murI (RHO11_12405).
L-Serine <=> D-Serine (R00589, EC 5.1.1.10). Catalysed by amino-acid racemase: RHO11_03610.
L-Ornithine <=> D-Ornithine (R00672, EC 5.1.1.10). Catalysed by amino-acid racemase: RHO11_03610.
L-Cysteine <=> D-Cysteine (R00903, EC 5.1.1.10). Catalysed by amino-acid racemase: RHO11_03610.
LL-2,6-Diaminoheptanedioate <=> meso-2,6-Diaminoheptanedioate (R02735, EC 5.1.1.7). Catalysed by diaminopimelate epimerase: dapF (RHO11_02865).
meso-2,6-Diaminoheptanedioate => L-Lysine. meso-2,6-Diaminoheptanedioate <=> L-Lysine + CO2 (R00451, EC 4.1.1.20). Catalysed by diaminopimelate decarboxylase: lysA (RHO11_02870).
L-Lysine <=> D-Lysine (R00460, EC 5.1.1.10). Catalysed by amino-acid racemase: RHO11_03610.
